Redox homeostasis > thiol-based redox regulation > peroxiredoxin activities > atypical 2-Cys peroxiredoxin (PrxQ)
Zea mays, MapMan bin assignment (MapMan store resource 537)

Identifier: 10.4.2.2
Parent bin: Redox homeostasis > thiol-based redox regulation > peroxiredoxin activities

Genes assigned to this bin (1):
- LOC100283690 (peroxiredoxin bcp)
